Pathway: Fatty acid biosynthesis - Streptococcus pseudoporcinus
KEGG pathway spsu00061
Organism: Streptococcus pseudoporcinus (Prokaryotes > Bacteria > Bacilli > Streptococcus)
Derived from the reference map by orthology, which does not show that the pathway is active here.
Class: Metabolism > Lipid metabolism

[Fatty acid biosynthesis, elongation (module M00083, complete in this genome)]
Step 1: Acetyl-[acyl-carrier protein] + Malonyl-[acyl-carrier protein] => Acetoacetyl-[acp]. Acetyl-[acyl-carrier protein] + Malonyl-[acyl-carrier protein] <=> Acetoacetyl-[acp] + CO2 + Acyl-carrier protein (R04355, EC 2.3.1.179). Catalysed by 3-oxoacyl-[acyl-carrier-protein] synthase II: fabF (NCTC13786_01544).
Step 2: Acetoacetyl-[acp] <=> (3R)-3-Hydroxybutanoyl-[acyl-carrier protein]. (3R)-3-Hydroxybutanoyl-[acyl-carrier protein] + NADP+ <=> Acetoacetyl-[acp] + NADPH + H+ (R04533, EC 1.1.1.100). Catalysed by 3-oxoacyl-[acyl-carrier protein] reductase: fabG_1 (NCTC13786_01543), fabG_2 (NCTC13786_01772).
Step 3: (3R)-3-Hydroxybutanoyl-[acyl-carrier protein] <=> But-2-enoyl-[acyl-carrier protein]. (3R)-3-Hydroxybutanoyl-[acyl-carrier protein] <=> But-2-enoyl-[acyl-carrier protein] + H2O (R04428, EC 4.2.1.59). Catalysed by 3-hydroxyacyl-[acyl-carrier-protein] dehydratase: fabZ (NCTC13786_01546).
Step 4: But-2-enoyl-[acyl-carrier protein] <=> Butyryl-[acp]. Butyryl-[acp] + NAD+ <=> But-2-enoyl-[acyl-carrier protein] + NADH + H+ (R04429, EC 1.3.1.9). Catalysed by enoyl-[acyl-carrier protein] reductase II: fabK (NCTC13786_01541).
Step 5: Butyryl-[acp] + Malonyl-[acyl-carrier protein] => 3-Oxohexanoyl-[acp]. Butyryl-[acp] + Malonyl-[acyl-carrier protein] <=> 3-Oxohexanoyl-[acp] + CO2 + Acyl-carrier protein (R04952, EC 2.3.1.179). Catalysed by 3-oxoacyl-[acyl-carrier-protein] synthase II: fabF.
Step 6: 3-Oxohexanoyl-[acp] <=> (3R)-3-Hydroxyhexanoyl-[acyl-carrier protein]. (3R)-3-Hydroxyhexanoyl-[acyl-carrier protein] + NADP+ <=> 3-Oxohexanoyl-[acp] + NADPH + H+ (R04953, EC 1.1.1.100). Catalysed by 3-oxoacyl-[acyl-carrier protein] reductase: fabG_1, fabG_2.
Step 7: (3R)-3-Hydroxyhexanoyl-[acyl-carrier protein] <=> trans-Hex-2-enoyl-[acp]. (3R)-3-Hydroxyhexanoyl-[acyl-carrier protein] <=> trans-Hex-2-enoyl-[acp] + H2O (R04954, EC 4.2.1.59). Catalysed by 3-hydroxyacyl-[acyl-carrier-protein] dehydratase: fabZ.
Step 8: trans-Hex-2-enoyl-[acp] <=> Hexanoyl-[acp]. Hexanoyl-[acp] + NAD+ <=> trans-Hex-2-enoyl-[acp] + NADH + H+ (R04955, EC 1.3.1.9). Catalysed by enoyl-[acyl-carrier protein] reductase II: fabK.
Step 9: Hexanoyl-[acp] + Malonyl-[acyl-carrier protein] => 3-Oxooctanoyl-[acp]. Hexanoyl-[acp] + Malonyl-[acyl-carrier protein] <=> 3-Oxooctanoyl-[acp] + CO2 + Acyl-carrier protein (R04957, EC 2.3.1.179). Catalysed by 3-oxoacyl-[acyl-carrier-protein] synthase II: fabF.
Step 10: 3-Oxooctanoyl-[acp] <=> (3R)-3-Hydroxyoctanoyl-[acyl-carrier protein]. (3R)-3-Hydroxyoctanoyl-[acyl-carrier protein] + NADP+ <=> 3-Oxooctanoyl-[acp] + NADPH + H+ (R04536, EC 1.1.1.100). Catalysed by 3-oxoacyl-[acyl-carrier protein] reductase: fabG_1, fabG_2.
Step 11: (3R)-3-Hydroxyoctanoyl-[acyl-carrier protein] <=> trans-Oct-2-enoyl-[acp]. (3R)-3-Hydroxyoctanoyl-[acyl-carrier protein] <=> trans-Oct-2-enoyl-[acp] + H2O (R04537, EC 4.2.1.59). Catalysed by 3-hydroxyacyl-[acyl-carrier-protein] dehydratase: fabZ.
Step 12: trans-Oct-2-enoyl-[acp] <=> Octanoyl-[acp]. Octanoyl-[acp] + NAD+ <=> trans-Oct-2-enoyl-[acp] + NADH + H+ (R04958, EC 1.3.1.9). Catalysed by enoyl-[acyl-carrier protein] reductase II: fabK.
Step 13: Octanoyl-[acp] + Malonyl-[acyl-carrier protein] => 3-Oxodecanoyl-[acp]. Octanoyl-[acp] + Malonyl-[acyl-carrier protein] <=> 3-Oxodecanoyl-[acp] + CO2 + Acyl-carrier protein (R04960, EC 2.3.1.179). Catalysed by 3-oxoacyl-[acyl-carrier-protein] synthase II: fabF.
Step 14: 3-Oxodecanoyl-[acp] <=> (3R)-3-Hydroxydecanoyl-[acyl-carrier protein]. (3R)-3-Hydroxydecanoyl-[acyl-carrier protein] + NADP+ <=> 3-Oxodecanoyl-[acp] + NADPH (R04534, EC 1.1.1.100). Catalysed by 3-oxoacyl-[acyl-carrier protein] reductase: fabG_1, fabG_2.
Step 15: (3R)-3-Hydroxydecanoyl-[acyl-carrier protein] <=> trans-Dec-2-enoyl-[acp]. (3R)-3-Hydroxydecanoyl-[acyl-carrier protein] <=> trans-Dec-2-enoyl-[acp] + H2O (R04535, EC 4.2.1.59). Catalysed by 3-hydroxyacyl-[acyl-carrier-protein] dehydratase: fabZ.
Step 16: trans-Dec-2-enoyl-[acp] <=> Decanoyl-[acp]. Decanoyl-[acp] + NAD+ <=> trans-Dec-2-enoyl-[acp] + NADH + H+ (R04961, EC 1.3.1.9). Catalysed by enoyl-[acyl-carrier protein] reductase II: fabK.
Step 17: Decanoyl-[acp] + Malonyl-[acyl-carrier protein] => 3-Oxododecanoyl-[acp]. Decanoyl-[acp] + Malonyl-[acyl-carrier protein] <=> 3-Oxododecanoyl-[acp] + CO2 + Acyl-carrier protein (R04963, EC 2.3.1.179). Catalysed by 3-oxoacyl-[acyl-carrier-protein] synthase II: fabF.
Step 18: 3-Oxododecanoyl-[acp] <=> (3R)-3-Hydroxydodecanoyl-[acyl-carrier protein]. (3R)-3-Hydroxydodecanoyl-[acyl-carrier protein] + NADP+ <=> 3-Oxododecanoyl-[acp] + NADPH + H+ (R04964, EC 1.1.1.100). Catalysed by 3-oxoacyl-[acyl-carrier protein] reductase: fabG_1, fabG_2.
Step 19: (3R)-3-Hydroxydodecanoyl-[acyl-carrier protein] <=> trans-Dodec-2-enoyl-[acp]. (3R)-3-Hydroxydodecanoyl-[acyl-carrier protein] <=> trans-Dodec-2-enoyl-[acp] + H2O (R04965, EC 4.2.1.59). Catalysed by 3-hydroxyacyl-[acyl-carrier-protein] dehydratase: fabZ.
Step 20: trans-Dodec-2-enoyl-[acp] <=> Dodecanoyl-[acyl-carrier protein]. Dodecanoyl-[acyl-carrier protein] + NAD+ <=> trans-Dodec-2-enoyl-[acp] + NADH + H+ (R04724, EC 1.3.1.9). Catalysed by enoyl-[acyl-carrier protein] reductase II: fabK.
Step 21: Dodecanoyl-[acyl-carrier protein] + Malonyl-[acyl-carrier protein] => 3-Oxotetradecanoyl-[acp]. Dodecanoyl-[acyl-carrier protein] + Malonyl-[acyl-carrier protein] <=> 3-Oxotetradecanoyl-[acp] + CO2 + Acyl-carrier protein (R04726, EC 2.3.1.179). Catalysed by 3-oxoacyl-[acyl-carrier-protein] synthase II: fabF.
Step 22: 3-Oxotetradecanoyl-[acp] <=> (3R)-3-Hydroxytetradecanoyl-[acyl-carrier protein]. (3R)-3-Hydroxytetradecanoyl-[acyl-carrier protein] + NADP+ <=> 3-Oxotetradecanoyl-[acp] + NADPH + H+ (R04566, EC 1.1.1.100). Catalysed by 3-oxoacyl-[acyl-carrier protein] reductase: fabG_1, fabG_2.
Step 23: (3R)-3-Hydroxytetradecanoyl-[acyl-carrier protein] <=> trans-Tetradec-2-enoyl-[acp]. (3R)-3-Hydroxytetradecanoyl-[acyl-carrier protein] <=> trans-Tetradec-2-enoyl-[acp] + H2O (R04568, EC 4.2.1.59). Catalysed by 3-hydroxyacyl-[acyl-carrier-protein] dehydratase: fabZ.
Step 24: trans-Tetradec-2-enoyl-[acp] <=> Tetradecanoyl-[acp]. Tetradecanoyl-[acp] + NAD+ <=> trans-Tetradec-2-enoyl-[acp] + NADH + H+ (R04966, EC 1.3.1.9). Catalysed by enoyl-[acyl-carrier protein] reductase II: fabK.
Step 25: Tetradecanoyl-[acp] + Malonyl-[acyl-carrier protein] => 3-Oxohexadecanoyl-[acp]. Tetradecanoyl-[acp] + Malonyl-[acyl-carrier protein] <=> 3-Oxohexadecanoyl-[acp] + CO2 + Acyl-carrier protein (R04968, EC 2.3.1.179). Catalysed by 3-oxoacyl-[acyl-carrier-protein] synthase II: fabF.
Step 26: 3-Oxohexadecanoyl-[acp] <=> (3R)-3-Hydroxypalmitoyl-[acyl-carrier protein]. (3R)-3-Hydroxypalmitoyl-[acyl-carrier protein] + NADP+ <=> 3-Oxohexadecanoyl-[acp] + NADPH + H+ (R04543, EC 1.1.1.100). Catalysed by 3-oxoacyl-[acyl-carrier protein] reductase: fabG_1, fabG_2.
Step 27: (3R)-3-Hydroxypalmitoyl-[acyl-carrier protein] <=> trans-Hexadec-2-enoyl-[acp]. (3R)-3-Hydroxypalmitoyl-[acyl-carrier protein] <=> trans-Hexadec-2-enoyl-[acp] + H2O (R04544, EC 4.2.1.59). Catalysed by 3-hydroxyacyl-[acyl-carrier-protein] dehydratase: fabZ.
Step 28: trans-Hexadec-2-enoyl-[acp] <=> Hexadecanoyl-[acp]. Hexadecanoyl-[acp] + NAD+ <=> trans-Hexadec-2-enoyl-[acp] + NADH + H+ (R04969, EC 1.3.1.9). Catalysed by enoyl-[acyl-carrier protein] reductase II: fabK.

[Fatty acid biosynthesis, initiation (module M00082, complete in this genome)]
Step 1: Acetyl-CoA <=> Malonyl-CoA. ATP + Acetyl-CoA + HCO3- <=> ADP + Orthophosphate + Malonyl-CoA (R00742, EC 6.4.1.2). Catalysed by acetyl-CoA carboxylase, biotin carboxylase subunit: accC (NCTC13786_01547); acetyl-CoA carboxylase carboxyl transferase subunit alpha: accA (NCTC13786_01549); acetyl-CoA carboxylase carboxyl transferase subunit beta: accD (NCTC13786_01548); acetyl-CoA carboxylase biotin carboxyl carrier protein: fabE (NCTC13786_01545).
Step 2: Malonyl-CoA => Malonyl-[acyl-carrier protein]. Malonyl-CoA + Acyl-carrier protein <=> CoA + Malonyl-[acyl-carrier protein] (R01626, EC 2.3.1.39). Catalysed by [acyl-carrier-protein] S-malonyltransferase: fabD (NCTC13786_01542).
Step 3: From the substrate of step 1: Acetyl-CoA => Acetyl-[acyl-carrier protein]. Reaction R01624. No gene is listed for this step.
Step 4: Acetyl-[acyl-carrier protein] + Malonyl-[acyl-carrier protein] => Acetoacetyl-[acp]. Reaction R04355 (fabF), as in step 1 of module M00083.
* Alternative to steps 3-4: Acetyl-CoA + Malonyl-[acyl-carrier protein] => Acetoacetyl-[acp]. Acetyl-CoA + Malonyl-[acyl-carrier protein] <=> Acetoacetyl-[acp] + CoA + CO2 (R10707, EC 2.3.1.180). Catalysed by 3-oxoacyl-[acyl-carrier-protein] synthase III: fabH (NCTC13786_01539).

[Further reactions]
* Acyl-[acyl-carrier protein] + Malonyl-[acyl-carrier protein] => 3-Oxoacyl-[acyl-carrier protein]. Acyl-[acyl-carrier protein] + Malonyl-[acyl-carrier protein] <=> 3-Oxoacyl-[acyl-carrier protein] + CO2 + Acyl-carrier protein (R02768, EC 2.3.1.179). Catalysed by 3-oxoacyl-[acyl-carrier-protein] synthase II: fabF.
* 3-Oxoacyl-[acyl-carrier protein] <=> (3R)-3-Hydroxyacyl-[acyl-carrier protein]. (3R)-3-Hydroxyacyl-[acyl-carrier protein] + NADP+ <=> 3-Oxoacyl-[acyl-carrier protein] + NADPH + H+ (R02767, EC 1.1.1.100). Catalysed by 3-oxoacyl-[acyl-carrier protein] reductase: fabG_1, fabG_2.
* (3R)-3-Hydroxyacyl-[acyl-carrier protein] <=> trans-2,3-Dehydroacyl-[acyl-carrier protein]. (3R)-3-Hydroxyacyl-[acyl-carrier protein] <=> trans-2,3-Dehydroacyl-[acyl-carrier protein] + H2O (R10208, EC 4.2.1.59). Catalysed by 3-hydroxyacyl-[acyl-carrier-protein] dehydratase: fabZ.
* trans-2,3-Dehydroacyl-[acyl-carrier protein] <=> Acyl-[acyl-carrier protein]. Acyl-[acyl-carrier protein] + NAD+ <=> trans-2,3-Dehydroacyl-[acyl-carrier protein] + NADH + H+ (R01403, EC 1.3.1.9). Catalysed by enoyl-[acyl-carrier protein] reductase II: fabK.
* Hexadecanoyl-[acp] + Malonyl-[acyl-carrier protein] => 3-Oxostearoyl-[acp]. Hexadecanoyl-[acp] + Malonyl-[acyl-carrier protein] <=> 3-Oxostearoyl-[acp] + Acyl-carrier protein + CO2 (R07762, EC 2.3.1.179). Catalysed by 3-oxoacyl-[acyl-carrier-protein] synthase II: fabF.
* 3-Oxostearoyl-[acp] <=> (3R)-3-Hydroxyoctadecanoyl-[acyl-carrier protein]. 3-Oxostearoyl-[acp] + NADPH + H+ <=> (3R)-3-Hydroxyoctadecanoyl-[acyl-carrier protein] + NADP+ (R07763, EC 1.1.1.100). Catalysed by 3-oxoacyl-[acyl-carrier protein] reductase: fabG_1, fabG_2.
* (3R)-3-Hydroxyoctadecanoyl-[acyl-carrier protein] <=> (2E)-Octadecenoyl-[acp]. (3R)-3-Hydroxyoctadecanoyl-[acyl-carrier protein] <=> (2E)-Octadecenoyl-[acp] + H2O (R07764, EC 2.3.1.-, 4.2.1.-). Catalysed by 3-hydroxyacyl-[acyl-carrier-protein] dehydratase: fabZ.
* (2E)-Octadecenoyl-[acp] <=> Octadecanoyl-[acyl-carrier protein]. (2E)-Octadecenoyl-[acp] + NADH + H+ <=> Octadecanoyl-[acyl-carrier protein] + NAD+ (R07765, EC 1.3.1.9). Catalysed by enoyl-[acyl-carrier protein] reductase II: fabK.
* trans-Dec-2-enoyl-[acp] <=> cis-Dec-3-enoyl-[acp] (R07639, EC 5.3.3.14). Catalysed by trans-2-decenoyl-[acyl-carrier protein] isomerase: paaG (NCTC13786_01537).

[Other genes on the map]
* acpP (NCTC13786_01150): acyl carrier protein [K02078]
* acpB (NCTC13786_01540): acyl carrier protein [K02078]

[Modules complete in this genome]
* Fatty acid biosynthesis, initiation (M00082)
* Fatty acid biosynthesis, elongation (M00083)
